Lipoprotein biosynthesis (signal peptide cleavage) in Pseudomonas leptonychotis

Class: Protein modification. Proteins placed by automatic annotation (unreviewed entries).

Other members. Genes: lspA (D8779_03950, A0A4T2A2A4)
